EMBL GEMs Rhizobacter gummiphilus NS21: Central Metabolism
Organism: Rhizobacter gummiphilus NS21
4 reactions and 8 genes.
The model file names no subsystems; reactions are grouped by the subsystem or pathway that their identifiers have in BiGG, VMH, KEGG or MetaCyc, so a group may be only a fragment of its pathway.

1. Glycerol-3-phosphate dehydrogenase (FAD) (G3PD), EC 1.1.99.5
   FAD + Glycerol 3-phosphate -> Dihydroxyacetone phosphate + FADH2  (cytosol)
   Genes: WP_085753751.1

2. Gamma-hydroxybutyrate dehydrogenase (NADPH) (GHBDHy), EC 1.1.1.-, 1.1.1.
   H+ + NADPH + Succinic semialdehyde <-> Gamma-hydroxybutyrate + NADP+  (cytosol)
   Genes: WP_085752487.1

3. Inositol 2-dehydrogenase (INS2D), EC 1.1.1.18
   Myo-Inositol + NAD+ -> H+ + NADH + 2-Inosose  (cytosol)
   Genes: WP_085750791.1 or WP_085752684.1 or WP_085752958.1

4. 3-oxoacid CoA-transferase (Succinyl-CoA: acetoacetate) (OCOAT1), EC 2.8.3.5
   Acetoacetate + Succinyl-CoA -> Acetoacetyl-CoA + Succinate  (cytosol)
   Genes: WP_085751676.1 or WP_085751677.1 or (WP_085751657.1 and WP_085751677.1) or (WP_085751676.1 and WP_085751677.1)